Organism: Ichthyobacterium seriolicida. Proteins placed by automatic annotation (unreviewed entries).

Sub-pathway: L-homocysteine from S-adenosyl-L-homocysteine
Step 1 of 1: adenosylhomocysteinase (EC 3.13.2.1). Genes: JBKA6_0240 (A0A1J1DZZ5)
  S-adenosyl-L-homocysteine + H2O = L-homocysteine + adenosine [RHEA:21708]

Pathway: L-homocysteine biosynthesis (amino-acid biosynthesis) in Ichthyobacterium seriolicida.
